RNA biosynthesis > RNA polymerase II-dependent transcription > transcription co-activation > MEDIATOR complex > middle module
Physcomitrium patens, MapMan bin assignment (MapMan store resource 542)

Identifier: 15.3.4.4.2
Parent bin: RNA biosynthesis > RNA polymerase II-dependent transcription > transcription co-activation > MEDIATOR complex
Child terms with annotated genes: RNA biosynthesis > RNA polymerase II-dependent transcription > transcription co-activation > MEDIATOR complex > middle module > component MED4 (1); RNA biosynthesis > RNA polymerase II-dependent transcription > transcription co-activation > MEDIATOR complex > middle module > component MED7 (1); RNA biosynthesis > RNA polymerase II-dependent transcription > transcription co-activation > MEDIATOR complex > middle module > component MED9 (1); RNA biosynthesis > RNA polymerase II-dependent transcription > transcription co-activation > MEDIATOR complex > middle module > component MED10 (1); RNA biosynthesis > RNA polymerase II-dependent transcription > transcription co-activation > MEDIATOR complex > middle module > component MED21 (1); RNA biosynthesis > RNA polymerase II-dependent transcription > transcription co-activation > MEDIATOR complex > middle module > component MED31 (2)

RNA biosynthesis > RNA polymerase II-dependent transcription > transcription co-activation > MEDIATOR complex > middle module > component MED4 (1):
pp3c14_11490v3.1

RNA biosynthesis > RNA polymerase II-dependent transcription > transcription co-activation > MEDIATOR complex > middle module > component MED7 (1):
- pp3c5_20850v3.1

RNA biosynthesis > RNA polymerase II-dependent transcription > transcription co-activation > MEDIATOR complex > middle module > component MED9 (1):
- pp3c21_4920v3.1

RNA biosynthesis > RNA polymerase II-dependent transcription > transcription co-activation > MEDIATOR complex > middle module > component MED10 (1):
pp3c11_16910v3.1

RNA biosynthesis > RNA polymerase II-dependent transcription > transcription co-activation > MEDIATOR complex > middle module > component MED21 (1):
- pp3c1_16690v3.1

RNA biosynthesis > RNA polymerase II-dependent transcription > transcription co-activation > MEDIATOR complex > middle module > component MED31 (2):
pp3c13_24550v3.1, pp3c26_180v3.1
